One subsystem of AGORA2 Klebsiella oxytoca ERR2221335, a genome-scale metabolic model of Klebsiella oxytoca ERR2221335, version 2.01: 3 reactions and 7 genes.
Reactions are grouped by the subsystem they have in other AGORA2 strains.

reaction | equation | compartment | EC | gene rule | PMID
Superoxide Dismutase | 2 H+ + 2 superoxide => Hydrogen peroxide + O2 | cytoplasm | 1.15.1.1 | ERR2221335.contigs.RAST.CDS.959 or ERR2221335.contigs.RAST.CDS.5384 or ERR2221335.contigs.RAST.CDS.5374 | -
hydrogen peroxide reductase (thioredoxin) | Hydrogen peroxide + Reduced thioredoxin => 2 H2O + Oxidized thioredoxin | cytoplasm | 1.11.1.7 | ERR2221335.contigs.RAST.CDS.808 | -
Hydrogen-Peroxide:Hydrogen-Peroxide Oxidoreductase Ec:1.11.1.6 | 2 Hydrogen peroxide => 2 H2O + O2 | cytoplasm | 1.11.1.6 | ERR2221335.contigs.RAST.CDS.3384 or ERR2221335.contigs.RAST.CDS.4994 or ERR2221335.contigs.RAST.CDS.1880 | -

Genes: ERR2221335.contigs.RAST.CDS.959, ERR2221335.contigs.RAST.CDS.5384, ERR2221335.contigs.RAST.CDS.5374, ERR2221335.contigs.RAST.CDS.808, ERR2221335.contigs.RAST.CDS.3384, ERR2221335.contigs.RAST.CDS.4994, ERR2221335.contigs.RAST.CDS.1880

Subsystem: ROS detoxification